Pathway: Citrate cycle (TCA cycle) - Candidatus Profftia tarda
KEGG pathway ptf00020
Organism: Candidatus Profftia tarda (Prokaryotes > Bacteria > Enterobacteria > Profftia)
The steps and any description are KEGG's general ones. This genome's genes are matched to them by orthology.
Only part of this genome's gene assignments is listed here.
Class: Metabolism > Carbohydrate metabolism

The citrate cycle (TCA cycle, Krebs cycle) is an important aerobic pathway for the final steps of the oxidation of carbohydrates and fatty acids. The cycle starts with acetyl-CoA, the activated form of acetate, derived from glycolysis and pyruvate oxidation for carbohydrates and from beta oxidation of fatty acids. The two-carbon acetyl group in acetyl-CoA is transferred to the four-carbon compound of oxaloacetate to form the six-carbon compound of citrate. In a series of reactions two carbons in citrate are oxidized to CO2 and the reaction pathway supplies NADH for use in the oxidative phosphorylation and other metabolic processes. The pathway also supplies important precursor metabolites including 2-oxoglutarate. At the end of the cycle the remaining four-carbon part is transformed back to oxaloacetate. According to the genome sequence data, many organisms seem to lack genes for the full cycle, but contain genes for specific segments.

Pyruvate oxidation, pyruvate => acetyl-CoA (module M00307, complete in this genome):
1. Pyruvate + Thiamin diphosphate => 2-(alpha-Hydroxyethyl)thiamine diphosphate. Pyruvate + Thiamin diphosphate <=> 2-(alpha-Hydroxyethyl)thiamine diphosphate + CO2 (R00014, EC 1.2.4.1). Catalysed by pyruvate dehydrogenase E1 component: aceE (PROFFT_A_01510).
2. 2-(alpha-Hydroxyethyl)thiamine diphosphate + Enzyme N6-(lipoyl)lysine <=> [Dihydrolipoyllysine-residue acetyltransferase] S-acetyldihydrolipoyllysine + Thiamin diphosphate (R03270, EC 1.2.4.1). Catalysed by pyruvate dehydrogenase E1 component: aceE.
3. [Dihydrolipoyllysine-residue acetyltransferase] S-acetyldihydrolipoyllysine <=> Acetyl-CoA + Enzyme N6-(dihydrolipoyl)lysine. Acetyl-CoA + Enzyme N6-(dihydrolipoyl)lysine <=> CoA + [Dihydrolipoyllysine-residue acetyltransferase] S-acetyldihydrolipoyllysine (R02569, EC 2.3.1.12). Catalysed by pyruvate dehydrogenase E2 component (dihydrolipoyllysine-residue acetyltransferase): aceF (PROFFT_A_01530).
Alternative to steps 1-3: Pyruvate => Acetyl-CoA. Pyruvate + CoA + NAD+ <=> Acetyl-CoA + CO2 + NADH + H+ (R00209, EC 1.2.1.104). Catalysed by pyruvate dehydrogenase E1 component: aceE; dihydrolipoyl dehydrogenase: lpdA (PROFFT_A_01540); pyruvate dehydrogenase E2 component (dihydrolipoyllysine-residue acetyltransferase): aceF.
4. Enzyme N6-(dihydrolipoyl)lysine <=> Enzyme N6-(lipoyl)lysine. Enzyme N6-(dihydrolipoyl)lysine + NAD+ <=> Enzyme N6-(lipoyl)lysine + NADH + H+ (R07618, EC 1.8.1.4). Catalysed by dihydrolipoyl dehydrogenase: lpdA.

Modules complete in this genome:
Pyruvate oxidation, pyruvate => acetyl-CoA (M00307)
